# Pantothenate and CoA biosynthesis - Desulfolutivibrio sulfodismutans
KEGG pathway dsd00770
Organism: Desulfolutivibrio sulfodismutans (Prokaryotes > Bacteria > Thermodesulfobacteriota > Desulfolutivibrio)
The steps and any description are KEGG's general ones. This genome's genes are matched to them by orthology.
Class: Metabolism > Metabolism of cofactors and vitamins

Coenzyme A biosynthesis, pantothenate => CoA (module M00120, complete in this genome):
1. Pantothenate => D-4'-Phosphopantothenate. ATP + Pantothenate <=> ADP + D-4'-Phosphopantothenate (R03018, EC 2.7.1.33). Catalysed by type III pantothenate kinase: GD606_05900.
2. D-4'-Phosphopantothenate => (R)-4'-Phosphopantothenoyl-L-cysteine. CTP + D-4'-Phosphopantothenate + L-Cysteine <=> CMP + Diphosphate + (R)-4'-Phosphopantothenoyl-L-cysteine (R04231, EC 6.3.2.5). Catalysed by phosphopantothenoylcysteine decarboxylase / phosphopantothenate---cysteine ligase: coaBC (GD606_12950).
3. (R)-4'-Phosphopantothenoyl-L-cysteine => Pantetheine 4'-phosphate. (R)-4'-Phosphopantothenoyl-L-cysteine <=> Pantetheine 4'-phosphate + CO2 (R03269, EC 4.1.1.36). Catalysed by phosphopantothenoylcysteine decarboxylase / phosphopantothenate---cysteine ligase: coaBC.
4. Pantetheine 4'-phosphate <=> Dephospho-CoA. ATP + Pantetheine 4'-phosphate <=> Diphosphate + Dephospho-CoA (R03035, EC 2.7.7.3). Catalysed by pantetheine-phosphate adenylyltransferase: coaD (GD606_02180).
5. Dephospho-CoA => CoA. ATP + Dephospho-CoA <=> ADP + CoA (R00130, EC 2.7.1.24). Catalysed by dephospho-CoA kinase: GD606_00150.

Pantothenate biosynthesis, valine/L-aspartate => pantothenate (module M00119, partly present):
1. L-Valine <=> 3-Methyl-2-oxobutanoic acid. L-Valine + 2-Oxoglutarate <=> 3-Methyl-2-oxobutanoic acid + L-Glutamate (R01214, EC 2.6.1.42). Catalysed by branched-chain amino acid aminotransferase: GD606_06705.
2. 3-Methyl-2-oxobutanoic acid => 2-Dehydropantoate. 5,10-Methylenetetrahydrofolate + 3-Methyl-2-oxobutanoic acid + H2O <=> Tetrahydrofolate + 2-Dehydropantoate (R01226, EC 2.1.2.11). Catalysed by 3-methyl-2-oxobutanoate hydroxymethyltransferase: panB (GD606_01210).
3. 2-Dehydropantoate <=> (R)-Pantoate. Reaction R02472. No gene is listed for this step.
4. New starting compound: L-Aspartate => beta-Alanine. Reaction R00489. No gene is listed for this step.
5. (R)-Pantoate + beta-Alanine => Pantothenate. ATP + (R)-Pantoate + beta-Alanine <=> AMP + Diphosphate + Pantothenate (R02473, EC 6.3.2.1). Catalysed by pantoate--beta-alanine ligase: GD606_12670.

Further reactions:
* 3-Aminopropanal => beta-Alanine. 3-Aminopropanal + NAD+ + H2O <=> beta-Alanine + NADH + H+ (R00904, EC 1.2.1.3). Catalysed by aldehyde dehydrogenase (NAD+): GD606_12240.
* Pantetheine 4'-phosphate <=> Dephospho-CoA. Dephospho-CoA + H2O <=> Pantetheine 4'-phosphate + AMP (R03036, EC 3.6.1.9). Catalysed by nucleoside triphosphate diphosphatase: mazG (GD606_16005).
* CoA + Apo-[acyl-carrier protein] => Acyl-carrier protein + Adenosine 3',5'-bisphosphate. CoA + Apo-[acyl-carrier protein] <=> Adenosine 3',5'-bisphosphate + Acyl-carrier protein (R01625, EC 2.7.8.7). Catalysed by holo-[acyl-carrier protein] synthase: acpS (GD606_07440).
* Pyruvate => (S)-2-Acetolactate. (S)-2-Acetolactate + CO2 <=> 2 Pyruvate (R00226, EC 2.2.1.6). Catalysed by acetolactate synthase I/II/III large subunit: ilvB (GD606_01285), ilvB (GD606_02245), GD606_19330; acetolactate synthase I/III small subunit: ilvN (GD606_02250).
* (S)-2-Acetolactate => (R)-2,3-Dihydroxy-3-methylbutanoate. (R)-2,3-Dihydroxy-3-methylbutanoate + NADP+ <=> (S)-2-Acetolactate + NADPH + H+ (R04439, EC 1.1.1.86). Catalysed by ketol-acid reductoisomerase: ilvC (GD606_02255).
* (R)-2,3-Dihydroxy-3-methylbutanoate => 3-Methyl-2-oxobutanoic acid. (R)-2,3-Dihydroxy-3-methylbutanoate <=> 3-Methyl-2-oxobutanoic acid + H2O (R04441, EC 4.2.1.9). Catalysed by dihydroxy-acid dehydratase: ilvD (GD606_13040).
* Pantetheine => Pantetheine 4'-phosphate. ATP + Pantetheine <=> ADP + Pantetheine 4'-phosphate (R02971, EC 2.7.1.33). Catalysed by type III pantothenate kinase: GD606_05900.
* N-((R)-Pantothenoyl)-L-cysteine => (R)-4'-Phosphopantothenoyl-L-cysteine. ATP + N-((R)-Pantothenoyl)-L-cysteine <=> ADP + (R)-4'-Phosphopantothenoyl-L-cysteine (R04391, EC 2.7.1.33). Catalysed by type III pantothenate kinase: GD606_05900.

Modules complete in this genome:
* Valine/isoleucine biosynthesis, pyruvate => valine / 2-oxobutanoate => isoleucine (M00019)
* Coenzyme A biosynthesis, pantothenate => CoA (M00120)
